Organism: Schizosaccharomyces pombe

Inferred computationally, by protein orthology, from the curated human pathway; names of forms and residue numbers follow that pathway's proteins.

Steps:

Step 1: SMARCC1 and SMARCC2 bind SMARCD1
Homologues of SMARCC2 + SMARCC1 (ssr1) + ssr3 → SMARCC1:SMARCC2 dimer:SMARCD
Compartment: nucleoplasm
Where:
  Homologues of SMARCC2 = any of SMARCC2 (ssr1), SMARCC2 (ssr2)
  SMARCC1:SMARCC2 dimer:SMARCD = complex of ssr3, SMARCC1:SMARCC2 dimer
  SMARCC1:SMARCC2 dimer = complex of Homologues of SMARCC2, SMARCC1 (ssr1)
References, PMID: 26119756, 25241744, 32958894, 26601204, 19279220, 19279218, 33143733

Genes (3): ssr1, ssr2, ssr3

Name of the pathway: Formation of the embryonic stem cell BAF (esBAF) complex
Reactome R-SPO-9933946

Parent pathway: SWI/SNF chromatin remodelers

References, PMID: 26119756, 33053319, 25241744, 30343899, 32958894, 23644491, 26601204, 19279220, 19279218, 21785422, 33143733